Flagellar assembly - Anaerotruncus colihominis
KEGG pathway acol02040
Organism: Anaerotruncus colihominis (Prokaryotes > Bacteria > Clostridia > Anaerotruncus)
The steps and any description are KEGG's general ones. This genome's genes are matched to them by orthology.
Class: Cellular Processes > Cell motility

[Genes]
- fliE (K5I23_13480): flagellar hook-basal body complex protein FliE [K02408]
- fliF (K5I23_13485): flagellar M-ring protein FliF [K02409]
- fliG (K5I23_13490): flagellar motor switch protein FliG [K02410]
- fliI (K5I23_13500): flagellar protein export ATPase FliI [K02412; EC 7.4.2.8]
- fliM (K5I23_13545): flagellar motor switch protein FliM [K02416]
- fliY (K5I23_13550): flagellar motor switch phosphatase FliY [K02417]
- K5I23_13560: flagellar biosynthetic protein FliO [K02418]
- fliP (K5I23_13565): flagellar type III secretion system pore protein FliP [K02419]
- fliQ (K5I23_13570): flagellar biosynthesis protein FliQ [K02420]
- fliR (K5I23_13575): flagellar biosynthetic protein FliR [K02421]
- flhA (K5I23_13585): flagellar biosynthesis protein FlhA [K02400]
- flgB (K5I23_13465): flagellar basal body rod protein FlgB [K02387]
- flgC (K5I23_13470): flagellar basal body rod protein FlgC [K02388]
- K5I23_13515: hypothetical protein [K02389]
- K5I23_13525: flagellar hook-basal body complex protein [K02390]
- K5I23_13595: flagellar hook-basal body protein [K02391]
- K5I23_13600: flagellar hook-basal body protein [K02392]
- flgK (K5I23_13410): flagellar hook-associated protein FlgK [K02396]
- K5I23_13415: hypothetical protein [K02397]
- K5I23_13370: flagellin [K02406]
- K5I23_01120: flagellin [K02406]
- K5I23_01125: flagellin [K02406]
- K5I23_13375: hypothetical protein [K02407]
- fliD (K5I23_13445): flagellar filament capping protein FliD [K02407]
- fliS (K5I23_13450): flagellar export chaperone FliS [K02422]
- K5I23_13475: hypothetical protein [K02556]
- K5I23_13535: motility protein A [K02556]
- K5I23_13540: OmpA family protein [K02557]
- rpoD (K5I23_11940): RNA polymerase sigma factor RpoD [K03086]
- rpoN (K5I23_04385): RNA polymerase factor sigma-54 [K03092]
- K5I23_13590: FliA/WhiG family RNA polymerase sigma factor [K02405]

[Related pathways]
- Bacterial chemotaxis; Bacterial secretion system
